One subsystem of Gut microbiome atlas model msp_0863, a genome-scale metabolic model of unclassified Lachnospiraceae (metagenomic species pangenome msp_0863): 4 reactions.
The model file names no subsystems; reactions are grouped by the subsystem or pathway that their identifiers have in BiGG, VMH, KEGG or MetaCyc, so a group may be only a fragment of its pathway.

1. L-Tyrosine:2-oxoglutarate aminotransferase, EC 2.6.1.1, 2.6.1.1, 2.6.1.9, 2.6.1.5, 2.6.1.57, 2.6.1.9
   2-Oxoglutarate + L-Tyrosine <=> L-Glutamate + p-hydroxyphenylpyruvate  (cytosol)

2. rxn03397, EC 2.1.1.-
   S-Adenosyl-L-methionine + 2-Octaprenyl-6-methoxy-1,4-benzoquinone => S-Adenosyl-homocysteine + H+ + 2-Octaprenyl-3-methyl-6-methoxy-1,4-benzoquinone  (cytosol)

3. rxn04674, EC 2.1.1.-
   S-Adenosyl-L-methionine + Demethylphylloquinone => S-Adenosyl-homocysteine + H+ + Vitamin K1  (cytosol)

4. s-adenosylmethione:2-demethylmenaquinol methyltransferase, EC 2.1.1.-
   S-Adenosyl-L-methionine + H+ + 2dmmq7 => S-Adenosyl-homocysteine + mql7  (cytosol)

Subsystem: Ubiquinone and other terpenoid-quinone biosynthesis